Protoheme biosynthesis in Pseudotamlana carrageenivorans

Class: Porphyrin-containing compound metabolism. Proteins placed by automatic annotation (unreviewed entries).

Sub-pathway: protoheme from protoporphyrin-IX
Step 1 of 1: protoporphyrin ferrochelatase (EC 4.98.1.1); coproporphyrin ferrochelatase (EC 4.99.1.9). Genes: hemH (C1A40_07235, A0A2I7SHA6)
  heme b + 2 H(+) = protoporphyrin IX + Fe(2+) [RHEA:22584]
  Fe-coproporphyrin III + 2 H(+) = coproporphyrin III + Fe(2+) [RHEA:49572]
